Organism: Gordonia phthalatica. Proteins placed by automatic annotation (unreviewed entries).

Sub-pathway: cob(II)yrinate a,c-diamide from precorrin-2 (aerobic route)
Step 9 of 10: hydrogenobyrinic acid a,c-diamide synthase (glutamine-hydrolyzing) (EC 6.3.5.9). Genes: cobB (ACH46_17920, A0A0N9MTX0)
  hydrogenobyrinate + 2 L-glutamine + 2 ATP + 2 H2O = hydrogenobyrinate a,c-diamide + 2 L-glutamate + 2 ADP + 2 phosphate + 2 H(+) [RHEA:12544]

Sub-pathway: adenosylcobalamin from cob(II)yrinate a,c-diamide
Step 2 of 7: corrinoid adenosyltransferase (EC 2.5.1.17). Genes: ACH46_07260 (A0A0N9MPZ7)
  2 cob(II)yrinate a,c diamide + reduced [electron-transfer flavoprotein] + 2 ATP = 2 adenosylcob(III)yrinate a,c-diamide + 2 triphosphate + oxidized [electron-transfer flavoprotein] + 3 H(+) [RHEA:11528]
  2 cob(II)alamin + reduced [electron-transfer flavoprotein] + 2 ATP = 2 adenosylcob(III)alamin + 2 triphosphate + oxidized [electron-transfer flavoprotein] + 3 H(+) [RHEA:28671]
Step 7 of 7: adenosylcobinamide-GDP ribazoletransferase (EC 2.7.8.26). Genes: cobS (ACH46_12750, A0A0N7FUS7)
  alpha-ribazole + adenosylcob(III)inamide-GDP = adenosylcob(III)alamin + GMP + H(+) [RHEA:16049]
  alpha-ribazole 5'-phosphate + adenosylcob(III)inamide-GDP = adenosylcob(III)alamin 5'-phosphate + GMP + H(+) [RHEA:23560]

Not placed at a step:
Member: nicotinate-nucleotide--dimethylbenzimidazole phosphoribosyltransferase (EC 2.4.2.21). Genes: cobT (ACH46_12745, A0A0N9NC56)
  5,6-dimethylbenzimidazole + nicotinate beta-D-ribonucleotide = alpha-ribazole 5'-phosphate + nicotinate + H(+) [RHEA:11196]
Other members. Genes: ACH46_17965 (A0A0N7FV33), ACH46_17900 (A0A0N9MSF8), cobH (ACH46_17890, A0A0N9N5A7), cobQ (ACH46_17970, A0A0N9N657), cobD (ACH46_12940, A0A0N9NA69), ACH46_17895 (A0A0N9NEB0), ACH46_17905 (A0A0N9NJA0)

Pathway: adenosylcobalamin biosynthesis (cofactor biosynthesis) in Gordonia phthalatica.
